3,4-dihydroxybenzoate biosynthesis in Polymorphum gilvum SL003B-26A1

Class: Aromatic compound metabolism. Proteins placed by automatic annotation (unreviewed entries).

Sub-pathway: 3,4-dihydroxybenzoate from 3-dehydroquinate
Step 2 of 2: 3-dehydroshikimate dehydratase (EC 4.2.1.118). Genes: SL003B_2504 (F2J2L4)
  3-dehydroshikimate = 3,4-dihydroxybenzoate + H2O [RHEA:24848]
